Pathway: Shigellosis - Otolemur garnettii (small-eared galago)
KEGG pathway oga05131
Organism: Otolemur garnettii (small-eared galago) (Eukaryotes > Animals > Mammals > Primates)
Genes are placed on KEGG's reference pathway by orthology. The organism may not use every step.
Class: Human Diseases > Infectious disease: bacterial

Shigellosis, or bacillary dysentery, is an intestinal infection caused by Shigella, a genus of enterobacteria. Shigella are potential food-borne pathogens that are capable of colonizing the intestinal epithelium by exploiting epithelial-cell functions and circumventing the host innate immune response. During basolateral entry into the host-cell cytoplasm, Shigella deliver a subset of effectors into the host cells through the type III secretion system. The effectors induce membrane ruffling through the stimulation of the Rac1-WAVE-Arp2/3 pathway, enabling bacterial entry into the epithelial cells. During multiplication within the cells, Shigella secrete another subset of effectors. VirG induces actin polymerization at one pole of the bacteria, allowing the bacteria to spread intracellularly and to infect adjacent cells. OspF, OspG and IpaH(9.8) downregulate the production of proinflammatory cytokines such as IL-8, helping bacteria circumvent the innate immune response.

Interactions and regulation (reference wiring, genes placed by orthology)
* The complex of VCL + TLN1/TLN2 activates ACTG1/ACTB/100966429 [ACTB_G1].
* The complex of ITGA5 + ITGB1 activates SRC and PTK2.
* The complex of ITGA5 + ITGB1 binds ACTN1/ACTN4, ILK and TLN1/TLN2.
* TLN1/TLN2 binds VCL.
* ILK activates ACTG1/ACTB/100966429 [ACTB_G1].
* ACTN1/ACTN4 activates ACTG1/ACTB/100966429 [ACTB_G1].
* PTK2 binds TLN1/TLN2.
* PTK2 activates HCLS1/CTTN, the complex of BCAR1 + CRKL/CRK and PXN by phosphorylation.
* PTK2 indirectly activates RHOA.
* RHOA activates DIAPH1 and ROCK1/ROCK2.
* DIAPH1 indirectly activates ACTG1/ACTB/100966429 [ACTB_G1].
* ROCK1/ROCK2 activates MYL2 group (MYL2, MYL5, MYL7, MYL9, MYL10, MYL11, 100948059 [MYL12], 100948786 [MYL12], 100962371 [MYL12]) by phosphorylation.
* MYL2 group indirectly activates ACTG1/ACTB/100966429 [ACTB_G1].
* PXN activates the complex of BCAR1 + CRKL/CRK.
* PXN indirectly activates CDC42/100947706 [CDC42].
* The complex of BCAR1 + CRKL/CRK activates ELMO1/ELMO2.
* HCLS1/CTTN activates CRKL/CRK and ACTR2 group (ACTR2, ACTR3B, ARPC5L, ARPC5, ARPC3, ARPC1B, ARPC1A, ARPC2, 100948324 [ACTR3]).
* ACTR2 group activates ACTG1/ACTB/100966429 [ACTB_G1].
* SRC binds TLN1/TLN2.
* SRC activates HCLS1/CTTN, the complex of BCAR1 + CRKL/CRK and PXN by phosphorylation.
* SRC indirectly activates RHOA.
* The complex of DOCK1 + ELMO1/ELMO2 activates RAC1.
* RAC1 activates WASF1/WASF2.
* WASF1/WASF2 activates ACTR2 group.
* CDC42/100947706 [CDC42] binds WASL.
* WASL activates ACTR2 group.
* WASL binds VCL.
* VCL binds PFN4 group (PFN4, PFN3, PFN1, PFN2).
* 1-Phosphatidyl-1D-myo-inositol 5-phosphate activates EGFR.
* EGFR activates PIK3CB group (PIK3CB, PIK3CD, PIK3CA, PIK3R1, PIK3R3, PIK3R2).
* PIK3CB group activates Phosphatidylinositol-3,4,5-trisphosphate.
* Phosphatidylinositol-3,4,5-trisphosphate activates CYTH1 group (CYTH1, CYTH4, CYTH3, CYTH2) and AKT1/AKT3/AKT2.
* CYTH1 group activates ARF6.
* ARF6 activates ARF1/100953429 [ARF1_2].
* ARF1/100953429 [ARF1_2] activates WASF1/WASF2.
* AKT1/AKT3/AKT2 activates 100947328 [MDM2] group (100947328 [MDM2], 100953808 [MDM2], 100961605 [MDM2], 111727809 [MDM2]) by phosphorylation.
* AKT1/AKT3/AKT2 indirectly activates RPS6KB2/RPS6KB1 by phosphorylation.
* AKT1/AKT3/AKT2 inhibits FOXO1 group (FOXO1, FOXO3, FOXO4, FOXO6) and GSK3A/GSK3B by phosphorylation.
* 100947328 [MDM2] group inhibits TP53.
* TP53 induces expression of BCL2L1 and BCL2.
* ATM activates TP53.
* PLCB4 group (PLCB4, PLCB2, PLCB1, PLCB3, PLCD1, PLCD4, PLCD3, PLCE1, PLCG1, PLCG2, PLCZ1) activates D-myo-Inositol 1,4,5-trisphosphate.
* D-myo-Inositol 1,4,5-trisphosphate activates ITPR1/ITPR2/ITPR3.
* ITPR1/ITPR2/ITPR3 activates Calcium cation.
* Calcium cation activates CAST.
* CAST inhibits the complex of CAPNS1 + CAPN1/CAPN2.
* CAPN1/CAPN2 inhibits TP53 by phosphorylation.
* BNIP3 activates PPID.
* The complex of HKDC1 group (HKDC1, HK3, HK2, HK1) + VDAC1 indirectly inhibits BAX.
* BAX indirectly activates 100946237 [CYC] group (100946237 [CYC], 100951508 [CYC], 100952744 [CYC], 100961637 [CYC]).
* IL1B activates IL1R1.
* IL1R1 indirectly activates TRAF6.
* TRAF6 activates the complex of TAB1/TAB2/TAB3 + MAP3K7.
* The complex of TAB1/TAB2/TAB3 + MAP3K7 activates CHUK/IKBKB by phosphorylation.
* Lipopolysaccharide activates CD14.
* CD14 activates TLR4.
* TLR4 indirectly activates TRAF6.
* CASP4/100953733 [CASP4] indirectly activates IL1B and IL18.
* TNF activates TNFRSF1A.
* TNFRSF1A activates the complex of TRAF2/TRAF5 + RIPK1 + TRADD.
* The complex of TRAF2/TRAF5 + RIPK1 + TRADD activates the complex of TAB1/TAB2/TAB3 + MAP3K7.
* TLR5 indirectly activates TRAF6.
* The complex of UBE2N group (UBE2N, 100947716 [UBE2N], 105886982 [UBE2N], 111726789 [UBE2N]) + UBE2V2 group (UBE2V2, UBE2V1, 100946771 [UBE2V], 100946881 [UBE2V], 100954956 [UBE2V], 100956330 [UBE2V], 100962361 [UBE2V]) activates TRAF2/TRAF5 by ubiquitination.
* TNIP1 inhibits IKBKG.
* The complex of CHUK/IKBKB + IKBKG phosphorylates NFKBIA/NFKBIB.
* NFKBIA/NFKBIB dissociates from the complex of NFKB1 + RELA.
* The complex of NFKB1 + RELA induces expression of TNF, CXCL8 and TIFA.
* The complex of RBX1/CUL1/SKP1 + BTRC/FBXW11 + UBE2D1 group (UBE2D1, UBE2D3, UBE2D2, UBE2D4) activates NFKBIA/NFKBIB by ubiquitination.
* U2AF1/100953940 [U2AF1] induces expression of CXCL8, CCL5, CSF2 and IL1B.
* Diacylglycerol activates PRKCD/PRKCE/PRKCQ.
* PRKCD/PRKCE/PRKCQ indirectly activates TRAF2.
* TRAF2 activates RIPK1.
* RIPK1 activates the complex of TAB1/TAB2/TAB3 + MAP3K7.
* The complex of RBCK1 + RNF31 + SHARPIN activates RIPK1 by ubiquitination.
* Diacylglycerol indirectly activates the complex of BCL10 + MALT1.
* The complex of BCL10 + MALT1 activates TRAF6.
* D-glycero-beta-D-manno-Heptose 1,7-bisphosphate indirectly activates TIFA.
* TIFA activates TRAF6.
* The complex of UBE2V2 group + UBE2N group activates TRAF6.
* The complex of NOD1 + ARHGEF2 activates RIPK2.
* RIPK2 activates CHUK/IKBKB by phosphorylation.
* RIPK2 indirectly activates MAPK9/MAPK10/MAPK8.
* RIPK2 indirectly induces expression of BCL2.
* BCL2 inhibits PPID.
* MAPK9/MAPK10/MAPK8 activates JUN by phosphorylation.
* CGAS activates STING1 via Cyclic GMP-AMP.
* ARF1/100953429 [ARF1_2] activates STING1.
* STING1 activates TBK1.
* TBK1 activates IRF3.
* IRF3 induces expression of IFNB1.
* MAPK1/MAPK3 activates RPS6KA5 by phosphorylation.
* RPS6KA5 activates H3-4 group (H3-4, 100942821 [H3], 100943635 [H3], 100945040 [H3], 100945391 [H3], 100946065 [H3], 100948462 [H3], 100949092 [H3], 100950763 [H3], 100951065 [H3], 100956128 [H3], 100958063 [H3], 100958180 [H3], 100959075 [H3], 100959151 [H3], 100961982 [H3], 100962662 [H3], 100962840 [H3], 100962863 [H3], 100963606 [H3], 100965892 [H3], 105886502 [H3], 105886814 [H3], 105888222 [H3], 111724948 [H3], 111727497 [H3]) by phosphorylation.
* H3-4 group induces expression of CXCL8.
* The complex of ATG16L1 + ATG5 + ATG12 activates MAP1LC3B/MAP1LC3A/MAP1LC3C.
* MYD88 indirectly activates TBK1.
* RRAGA group (RRAGA, RRAGC, RRAGD, 100959731 [RRAGA_B]) activates MTOR/RPTOR/AKT1S1.
* 1-Phosphatidyl-1D-myo-inositol 3-phosphate binds WIPI2/WIPI1.
* WIPI2/WIPI1 binds TECPR1.
* TECPR1 binds ATG5.
* MAP1LC3B/MAP1LC3A/MAP1LC3C binds SQSTM1 and CALCOCO2/100941519 [CALCOCO2].
* CALCOCO2/100941519 [CALCOCO2] binds UBA52 group (UBA52, RPS27A, UBB, 100944913 [RP-S27Ae]) and SEPTIN2 group (SEPTIN2, SEPTIN12, SEPTIN3, SEPTIN9, SEPTIN6, SEPTIN11, SEPTIN8, SEPTIN7).
* SQSTM1 binds UBA52 group and SEPTIN2 group.
* C3 is linked to ATG16L1 (relation type not given).
* ATG16L1 is linked to MAP1LC3B/MAP1LC3A/MAP1LC3C (relation type not given).
* FNBP1/FNBP1L indirectly inhibits SQSTM1 and CALCOCO2/100941519 [CALCOCO2].
* NAIP activates NLRC4.
* NLRC4 activates the complex of 100949266 [PYCARD] + CASP1.
* GLMN inhibits NLRP3 and NLRC4.
* NLRP3 activates the complex of 100949266 [PYCARD] + CASP1.
* CASP1 activates IL1B and IL18.

Genes
* HKDC1 (100947200): putative hexokinase HKDC1 isoform X1 [K00844; EC 2.7.1.1]
* HK3 (100959804): hexokinase-3 [K00844; EC 2.7.1.1]
* HK2 (100963430): hexokinase-2 [K00844; EC 2.7.1.1]
* HK1 (105886409): hexokinase-1 [K00844; EC 2.7.1.1]
* PIK3C3 (100966217): phosphatidylinositol 3-kinase catalytic subunit type 3 isoform X1 [K00914; EC 2.7.1.137]
* PIK3CB (100947138): phosphatidylinositol 4,5-bisphosphate 3-kinase catalytic subunit beta isoform [K00922; EC 2.7.1.153]
* PIK3CD (100953367): phosphatidylinositol 4,5-bisphosphate 3-kinase catalytic subunit delta isoform [K00922; EC 2.7.1.153]
* PIK3CA (100954109): phosphatidylinositol 4,5-bisphosphate 3-kinase catalytic subunit alpha isoform [K00922; EC 2.7.1.153]
* PLCG1 (100948398): 1-phosphatidylinositol 4,5-bisphosphate phosphodiesterase gamma-1 isoform X2 [K01116; EC 3.1.4.11]
* CAPN1 (100950762): calpain-1 catalytic subunit [K01367; EC 3.4.22.52]
* CASP1 (100954360): caspase-1 [K01370; EC 3.4.22.36]
* BAX (100957285): apoptosis regulator BAX [K02159]
* BCL2 (100955447): apoptosis regulator Bcl-2 [K02161]
* NFKB1 (100951061): nuclear factor NF-kappa-B p105 subunit isoform X1 [K02580]
* NFKBIB (100942572): NF-kappa-B inhibitor beta [K02581]
* PIK3R1 (100949858): phosphatidylinositol 3-kinase regulatory subunit alpha isoform X1 [K02649]
* PIK3R3 (100952580): phosphatidylinositol 3-kinase regulatory subunit gamma isoform X2 [K02649]
* PIK3R2 (100956838): phosphatidylinositol 3-kinase regulatory subunit beta isoform X1 [K02649]
* RIPK1 (100949124): receptor-interacting serine/threonine-protein kinase 1 [K02861; EC 2.7.11.1]
* UBA52 (100960616): ubiquitin-60S ribosomal protein L40 [K02927]
* 100944913: LOW QUALITY PROTEIN: ubiquitin-40S ribosomal protein S27a-like [K02977]
* RPS27A (100959324): ubiquitin-40S ribosomal protein S27a [K02977]
* GSK3B (100952751): glycogen synthase kinase-3 beta [K03083; EC 2.7.11.26]
* SKP1 (100947924): S-phase kinase-associated protein 1 [K03094]
* TNF (100963613): tumor necrosis factor [K03156]
* TNFRSF1A (100955892): tumor necrosis factor receptor superfamily member 1A [K03158]
* TRADD (100952230): tumor necrosis factor receptor type 1-associated DEATH domain protein [K03171]
* TRAF2 (100966378): TNF receptor-associated factor 2 [K03173; EC 2.3.2.27]
* TRAF6 (100945817): TNF receptor-associated factor 6 [K03175; EC 2.3.2.27]
* CUL1 (100962270): cullin-1 [K03347]
* BTRC (100942812): F-box/WD repeat-containing protein 1A [K03362]
* FBXW11 (100946977): F-box/WD repeat-containing protein 11 isoform X2 [K03362]
* CAPN2 (100946093): calpain-2 catalytic subunit [K03853; EC 3.4.22.53]
* RBX1 (100963359): E3 ubiquitin-protein ligase RBX1 [K03868; EC 2.3.2.32]
* C3 (100946120): complement C3 [K03990]
* CAST (100961999): calpastatin [K04281]
* EGFR (100950302): epidermal growth factor receptor isoform X1 [K04361; EC 2.7.10.1]
* MAPK1 (100951533): mitogen-activated protein kinase 1 [K04371; EC 2.7.11.24]
* MAPK3 (100957343): mitogen-activated protein kinase 3 [K04371; EC 2.7.11.24]
* IL1R1 (100959140): interleukin-1 receptor type 1 [K04386]
* CD14 (100958429): monocyte differentiation antigen CD14 [K04391]
* RAC1 (100951369): ras-related C3 botulinum toxin substrate 1 [K04392]
* 100947706: cell division control protein 42 homolog [K04393]
* CDC42 (100950992): cell division control protein 42 homolog [K04393]
* 100953733: caspase-4-like [K04394; EC 3.4.22.57, 3.4.22.64]
* CASP4 (105888133): caspase-4 [K04394; EC 3.4.22.57, 3.4.22.64]
* TAB1 (100949838): TGF-beta-activated kinase 1 and MAP3K7-binding protein 1 [K04403]
* TAB2 (100955970): TGF-beta-activated kinase 1 and MAP3K7-binding protein 2 [K04404]
* MAP3K7 (100962907): mitogen-activated protein kinase kinase kinase 7 isoform X1 [K04427; EC 2.7.11.25]
* CRKL (100951208): crk-like protein [K04438]
* CRK (100958636): adapter molecule crk isoform X1 [K04438]
* MAPK9 (100957169): mitogen-activated protein kinase 9 isoform X1 [K04440; EC 2.7.11.24]
* MAPK10 (100960275): mitogen-activated protein kinase 10 isoform X1 [K04440; EC 2.7.11.24]
* MAPK8 (100967053): mitogen-activated protein kinase 8 isoform X1 [K04440; EC 2.7.11.24]
* MAPK14 (100956269): mitogen-activated protein kinase 14 isoform X1 [K04441; EC 2.7.11.24]
* MAPK13 (100957118): mitogen-activated protein kinase 13 [K04441; EC 2.7.11.24]
* MAPK11 (100963993): mitogen-activated protein kinase 11 isoform X2 [K04441; EC 2.7.11.24]
* MAPK12 (100964304): mitogen-activated protein kinase 12 [K04441; EC 2.7.11.24]
* RPS6KA5 (100964034): ribosomal protein S6 kinase alpha-5 [K04445; EC 2.7.11.1]
* JUN (100965098): transcription factor AP-1 [K04448]
* TP53 (100963622): cellular tumor antigen p53 [K04451]
* AKT1 (100945977): RAC-alpha serine/threonine-protein kinase [K04456; EC 2.7.11.1]
* AKT3 (100955276): RAC-gamma serine/threonine-protein kinase [K04456; EC 2.7.11.1]
* AKT2 (100959825): RAC-beta serine/threonine-protein kinase isoform X1 [K04456; EC 2.7.11.1]
* CHUK (100949554): inhibitor of nuclear factor kappa-B kinase subunit alpha isoform X1 [K04467; EC 2.7.11.10]
* RHOA (100954771): transforming protein RhoA [K04513]
* ROCK1 (100964845): rho-associated protein kinase 1 [K04514; EC 2.7.11.39]
* IL1B (100944877): interleukin-1 beta [K04519]
* BCL2L1 (100953032): bcl-2-like protein 1 [K04570]
* RPS6KB2 (100940650): ribosomal protein S6 kinase beta-2 isoform X5 [K04688; EC 2.7.11.1]
* RPS6KB1 (100945805): ribosomal protein S6 kinase beta-1 isoform X1 [K04688; EC 2.7.11.1]
* ATM (100947578): serine-protein kinase ATM [K04728; EC 2.7.11.1]
* MYD88 (100948454): myeloid differentiation primary response protein MyD88 [K04729]
* NFKBIA (100947991): NF-kappa-B inhibitor alpha [K04734]
* RELA (100957990): transcription factor p65 isoform X3 [K04735]
* ITPR1 (100964437): inositol 1,4,5-trisphosphate receptor type 1 isoform X1 [K04958]
* ITPR2 (100954512): inositol 1,4,5-trisphosphate receptor type 2 [K04959]
* ITPR3 (100942290): inositol 1,4,5-trisphosphate receptor type 3 [K04960]
* TBK1 (100940759): serine/threonine-protein kinase TBK1 [K05410; EC 2.7.11.10]
* IRF3 (100943304): interferon regulatory factor 3 isoform X2 [K05411]
* IFNB1 (100959385): interferon beta [K05415]
* CSF2 (100958428): granulocyte-macrophage colony-stimulating factor [K05427]
* IL18 (100964386): interleukin-18 isoform X3 [K05482]
* ACTG1 (100953854): actin, cytoplasmic 2 [K05692]
* ACTB (100960800): actin, cytoplasmic 1 [K05692]
* 100966429: actin, cytoplasmic 1-like [K05692]
* ACTN1 (100961668): alpha-actinin-1 isoform X1 [K05699]
* ACTN4 (100964271): alpha-actinin-4 isoform X1 [K05699]
* VCL (100941404): vinculin isoform X1 [K05700]
* SRC (100941865): proto-oncogene tyrosine-protein kinase Src [K05704; EC 2.7.10.2]
* ITGB1 (100955745): integrin beta-1 isoform X1 [K05719]
* PTK2 (100962373): focal adhesion kinase 1 isoform X2 [K05725; EC 2.7.10.2]
* BCAR1 (100955552): breast cancer anti-estrogen resistance protein 1 isoform X1 [K05726]
* DIAPH1 (100950559): protein diaphanous homolog 1 [K05740]
* WASF2 (100951401): wiskott-Aldrich syndrome protein family member 2 [K05748]
* WASF1 (100957887): wiskott-Aldrich syndrome protein family member 1 [K05753]
* ARPC5L (100945228): actin-related protein 2/3 complex subunit 5-like protein [K05754]
* ARPC5 (100950493): actin-related protein 2/3 complex subunit 5 [K05754]
* ARPC3 (100950633): actin-related protein 2/3 complex subunit 3 [K05756]
* ARPC1B (100953817): actin-related protein 2/3 complex subunit 1B [K05757]
* ARPC1A (100954135): actin-related protein 2/3 complex subunit 1A [K05757]
* ARPC2 (100953949): actin-related protein 2/3 complex subunit 2 [K05758]
* PFN4 (100953981): profilin-4 [K05759]
* PFN3 (100960556): profilin-3 [K05759]
* PFN1 (100961857): profilin-1 [K05759]
* PFN2 (100964647): profilin-2 isoform X1 [K05759]
* PXN (100941877): paxillin isoform X1 [K05760]
* PLCD1 (100947599): 1-phosphatidylinositol 4,5-bisphosphate phosphodiesterase delta-1 isoform X1 [K05857; EC 3.1.4.11]
* PLCD4 (100950274): 1-phosphatidylinositol 4,5-bisphosphate phosphodiesterase delta-4 [K05857; EC 3.1.4.11]
* PLCD3 (100958789): 1-phosphatidylinositol 4,5-bisphosphate phosphodiesterase delta-3 [K05857; EC 3.1.4.11]
* PLCB4 (100951857): 1-phosphatidylinositol 4,5-bisphosphate phosphodiesterase beta-4 [K05858; EC 3.1.4.11]
* PLCB2 (100953462): 1-phosphatidylinositol 4,5-bisphosphate phosphodiesterase beta-2 isoform X2 [K05858; EC 3.1.4.11]
* PLCB1 (100966029): 1-phosphatidylinositol 4,5-bisphosphate phosphodiesterase beta-1 [K05858; EC 3.1.4.11]
* PLCB3 (100966182): 1-phosphatidylinositol 4,5-bisphosphate phosphodiesterase beta-3 isoform X2 [K05858; EC 3.1.4.11]
* PLCG2 (100948829): 1-phosphatidylinositol 4,5-bisphosphate phosphodiesterase gamma-2 [K05859; EC 3.1.4.11]
* PLCE1 (100947727): 1-phosphatidylinositol 4,5-bisphosphate phosphodiesterase epsilon-1 [K05860; EC 3.1.4.11]
* PLCZ1 (100941952): 1-phosphatidylinositol 4,5-bisphosphate phosphodiesterase zeta-1 [K05861; EC 3.1.4.11]
* VDAC1 (100948868): voltage-dependent anion-selective channel protein 1 [K05862]
* PPID (100940417): peptidyl-prolyl cis-trans isomerase D [K05864; EC 5.2.1.8]
* PRKCD (100951664): protein kinase C delta type isoform X1 [K06068; EC 2.7.11.13]
* HCLS1 (100949589): hematopoietic lineage cell-specific protein [K06106]
* CTTN (100957467): src substrate cortactin isoform X1 [K06106]
* CD44 (100943911): CD44 antigen isoform X1 [K06256]
* TLN1 (100946673): talin-1 isoform X2 [K06271]
* TLN2 (100952998): talin-2 [K06271]
* ILK (100958529): integrin-linked protein kinase [K06272; EC 2.7.11.1]
* ITGA5 (100951353): integrin alpha-5 isoform X1 [K06484]
* 100947328: LOW QUALITY PROTEIN: E3 ubiquitin-protein ligase Mdm2-like [K06643; EC 2.3.2.27]
* 100953808: E3 ubiquitin-protein ligase Mdm2-like isoform X1 [K06643; EC 2.3.2.27]
* 100961605: E3 ubiquitin-protein ligase Mdm2-like isoform X1 [K06643; EC 2.3.2.27]
* 111727809: E3 ubiquitin-protein ligase Mdm2 [K06643; EC 2.3.2.27]
* UBE2D1 (100950162): ubiquitin-conjugating enzyme E2 D1 [K06689; EC 2.3.2.23]
* UBE2D3 (100951899): ubiquitin-conjugating enzyme E2 D3 [K06689; EC 2.3.2.23]
* UBE2D2 (100959697): ubiquitin-conjugating enzyme E2 D2 [K06689; EC 2.3.2.23]
* UBE2D4 (100964707): ubiquitin-conjugating enzyme E2 D4 isoform X4 [K06689; EC 2.3.2.23]
* FOXO1 (100960421): forkhead box protein O1 [K07201]
* MTOR (100957753): serine/threonine-protein kinase mTOR [K07203; EC 2.7.11.1]
* RPTOR (100955618): regulatory-associated protein of mTOR isoform X1 [K07204]
* IKBKB (100946157): inhibitor of nuclear factor kappa-B kinase subunit beta [K07209; EC 2.7.11.10]
* IKBKG (100958883): NF-kappa-B essential modulator isoform X1 [K07210]
* BCL10 (100954988): B-cell lymphoma/leukemia 10 [K07368]
* MALT1 (100952173): mucosa-associated lymphoid tissue lymphoma translocation protein 1 [K07369; EC 3.4.22.-]
* 100953429: ADP-ribosylation factor 2-like [K07937]
* ARF1 (100958043): ADP-ribosylation factor 1 [K07937]
* ARF6 (100943883): ADP-ribosylation factor 6 [K07941]
* PIK3R4 (100941806): phosphoinositide 3-kinase regulatory subunit 4 [K08333; EC 2.7.11.1]
* BECN1 (100953857): beclin-1 [K08334]
* BECN2 (100963972): beclin-2 [K08334]
* ATG12 (100943328): ubiquitin-like protein ATG12 isoform X1 [K08336]
* ATG5 (100944238): autophagy protein 5 isoform X1 [K08339]
* CAPNS1 (105887639): calpain, small subunit 1 [K08583]
* NOD1 (100956266): nucleotide-binding oligomerization domain-containing protein 1 [K08727]
* 100946237: cytochrome c [K08738]
* 100951508: cytochrome c [K08738]
* 100952744: cytochrome c [K08738]
* 100961637: cytochrome c [K08738]
* UBB (100966138): LOW QUALITY PROTEIN: polyubiquitin-B [K08770]
* GSK3A (100945832): glycogen synthase kinase-3 alpha [K08822; EC 2.7.11.26]
* RIPK2 (100954549): receptor-interacting serine/threonine-protein kinase 2 isoform X3 [K08846; EC 2.7.11.1]
* FOXO3 (100948347): forkhead box protein O3 [K09408]
* TRAF5 (100957799): TNF receptor-associated factor 5 [K09849]
* CXCL8 (111725388): interleukin-8 [K10030]
* TLR4 (100956359): toll-like receptor 4 [K10160]
* TLR5 (100944836): toll-like receptor 5 [K10168]
* MYL2 (100954524): myosin regulatory light chain 2, ventricular/cardiac muscle isoform [K10351]
* MAP1LC3B (100956121): microtubule-associated proteins 1A/1B light chain 3B [K10435]
* MAP1LC3A (100957512): microtubule-associated proteins 1A/1B light chain 3A [K10435]
* MAP1LC3C (100963656): microtubule-associated proteins 1A/1B light chain 3C [K10435]
* UBE2N (100941513): ubiquitin-conjugating enzyme E2 N [K10580; EC 2.3.2.23]
* 100947716: LOW QUALITY PROTEIN: ubiquitin-conjugating enzyme E2 N-like [K10580; EC 2.3.2.23]
* 105886982: ubiquitin-conjugating enzyme E2 N-like [K10580; EC 2.3.2.23]
* 111726789: ubiquitin-conjugating enzyme E2 N-like [K10580; EC 2.3.2.23]
* RBCK1 (100948586): ranBP-type and C3HC4-type zinc finger-containing protein 1 isoform X1 [K10630; EC 2.3.2.31]
* UBE2V2 (100943732): ubiquitin-conjugating enzyme E2 variant 2 [K10704]
* 100946771: ubiquitin-conjugating enzyme E2 variant 1-like isoform X1 [K10704]
* 100946881: ubiquitin-conjugating enzyme E2 variant 1-like [K10704]
* UBE2V1 (100947236): ubiquitin-conjugating enzyme E2 variant 1 [K10704]
* 100954956: ubiquitin-conjugating enzyme E2 variant 1-like isoform X1 [K10704]
* 100956330: ubiquitin-conjugating enzyme E2 variant 1-like isoform X1 [K10704]
* 100962361: ubiquitin-conjugating enzyme E2 variant 1-like isoform X1 [K10704]
* 100942821: histone H3.1-like [K11253]
* 100943635: histone H3.3-like [K11253]
* 100945040: histone H3.1 [K11253]
* 100945391: histone H3.3-like [K11253]
* 100946065: histone H3.3 [K11253]
* 100948462: histone H3.3-like [K11253]
* 100949092: histone H3.3-like [K11253]
* 100950763: histone H3.3-like [K11253]
* 100951065: histone H3.3-like [K11253]
* 100956128: uncharacterized protein LOC100956128 [K11253]
* 100958063: histone H3.1 [K11253]
* 100958180: histone H3.3 [K11253]
* 100959075: histone H3 [K11253]
* 100959151: histone H3.3-like [K11253]
* H3-4 (100960975): histone H3.1 [K11253]
* 100961982: histone H3.3-like [K11253]
* 100962662: histone H3 [K11253]
* 100962840: histone H3.3-like [K11253]
* 100962863: histone H3.3-like [K11253]
* 100963606: histone H3 [K11253]
* 100965892: histone H3.3-like [K11253]
* 105886502: histone H3.3-like [K11253]
* 105886814: histone H3.3-like [K11253]
* 105888222: histone H3.1 [K11253]
* 111724948: histone H3.1 [K11253]
* 111727497: histone H3.3-like [K11253]
* RNF31 (100943199): E3 ubiquitin-protein ligase RNF31 isoform X3 [K11974; EC 2.3.2.31]
* FOXO4 (100951210): forkhead box protein O4 [K12358]
* ELMO1 (100943327): engulfment and cell motility protein 1 [K12366]
* CCL5 (100957034): C-C motif chemokine 5 [K12499]
* STING1 (100960636): stimulator of interferon genes protein [K12654]
* MYL5 (105888131): myosin light chain 5 [K12753]
* MYL7 (100954531): myosin regulatory light chain 2, atrial isoform isoform X1 [K12754]
* MYL9 (100940607): myosin regulatory light polypeptide 9 [K12755]
* MYL10 (100957861): myosin regulatory light chain 10 [K12756]
* 100948059: myosin regulatory light chain 12B [K12757]
* 100948786: myosin regulatory light polypeptide 9-like [K12757]
* 100962371: myosin regulatory light polypeptide 9-like isoform X1 [K12757]
* MYL11 (100965853): myosin regulatory light chain 2, skeletal muscle isoform [K12758]
* ARHGEF2 (100945178): rho guanine nucleotide exchange factor 2 isoform X1 [K12791]
* TAB3 (100956190): TGF-beta-activated kinase 1 and MAP3K7-binding protein 3 [K12793]
* 100949266: apoptosis-associated speck-like protein containing a CARD [K12799]
* NLRP3 (100945442): NACHT, LRR and PYD domains-containing protein 3 isoform X1 [K12800]
* NLRC4 (100941241): NLR family CARD domain-containing protein 4 [K12805]
* NAIP (100954486): baculoviral IAP repeat-containing protein 1 [K12807]
* 100953940: splicing factor U2AF 35 kDa subunit [K12836]
* U2AF1 (100966502): splicing factor U2AF 35 kDa subunit [K12836]
* DOCK1 (100963112): dedicator of cytokinesis protein 1 [K13708]
* SQSTM1 (100956223): sequestosome-1 isoform X1 [K14381]
* BNIP3 (100959986): BCL2/adenovirus E1B 19 kDa protein-interacting protein 3 [K15464]
* AKT1S1 (100944265): proline-rich AKT1 substrate 1 [K16184]
* RRAGA (100949073): ras-related GTP-binding protein A [K16185]
* 100959731: Ras-related GTP-binding protein A/B [K16185]
* RRAGC (100948760): ras-related GTP-binding protein C [K16186]
* RRAGD (100959472): ras-related GTP-binding protein D [K16186]
* SEPTIN12 (100947461): septin-12 isoform X1 [K16938]
* SEPTIN3 (100955491): neuronal-specific septin-3 [K16938]
* SEPTIN9 (100962657): septin-9 isoform X2 [K16938]
* SEPTIN6 (100943584): septin-6 isoform X2 [K16939]
* SEPTIN11 (100946301): septin-11 isoform X1 [K16939]
* SEPTIN8 (100952667): septin-8 [K16939]
* SEPTIN2 (100945818): septin-2 isoform X2 [K16942]
* SEPTIN7 (100940813): septin-7 isoform X2 [K16944]
* ACTR2 (100946192): actin-related protein 2 [K17260]
* ROCK2 (100953342): rho-associated protein kinase 2 isoform X2 [K17388; EC 2.7.11.39]
* CGAS (100960993): cyclic GMP-AMP synthase [K17834; EC 2.7.7.86]
* FOXO6 (100964093): forkhead box protein O6 [K17847]
* ATG14 (100953692): beclin 1-associated autophagy-related key regulator [K17889]
* ATG16L1 (100942887): autophagy-related protein 16-1 isoform X2 [K17890]
* WIPI2 (100954522): WD repeat domain phosphoinositide-interacting protein 2 [K17908]
* WIPI1 (100963069): WD repeat domain phosphoinositide-interacting protein 1 [K17908]
* TECPR1 (100944444): tectonin beta-propeller repeat-containing protein 1 isoform X1 [K17988]
* PRKCE (100943756): protein kinase C epsilon type [K18050; EC 2.7.11.13]
* PRKCQ (100963918): protein kinase C theta type isoform X2 [K18052; EC 2.7.11.13]
* CYTH1 (100947012): cytohesin-1 isoform X1 [K18441]
* CYTH4 (100953937): cytohesin-4 [K18441]
* CYTH3 (100958424): cytohesin-3 [K18441]
* CYTH2 (100962331): cytohesin-2 [K18441]
* 100948324: LOW QUALITY PROTEIN: actin-related protein 3 [K18584]
* ACTR3B (100948421): actin-related protein 3B isoform X1 [K18584]
* ELMO2 (100944610): engulfment and cell motility protein 2 [K18985]
* FNBP1 (100941783): formin-binding protein 1 [K20121]
* FNBP1L (100943302): formin-binding protein 1-like isoform X1 [K20121]
* SHARPIN (100955509): shank-associated RH domain-interacting protein [K20894]
* 100941519: calcium-binding and coiled-coil domain-containing protein 2-like [K21348]
* CALCOCO2 (100945555): calcium-binding and coiled-coil domain-containing protein 2 [K21348]
* GLMN (100950879): glomulin [K23345]
* WASL (100966250): neural Wiskott-Aldrich syndrome protein isoform X1 [K23612]
* TIFA (100954751): TRAF-interacting protein with FHA domain-containing protein A [K23826]
* TNIP1 (100948030): TNFAIP3-interacting protein 1 [K23829]
